Purine salvage in Propioniciclava coleopterorum HDW11

Genome GCF_011393335.1 (Actinomycetota); 5 of 5 orthologous groups present.

- DeoD, Purine-nucleoside phosphorylase (COG0813; EC 2.4.2.1): G7070_RS00880 (WP_166231121.1, 237 aa)
- XapA, Purine nucleoside phosphorylase (COG0005; EC 2.4.2.1): G7070_RS00560 (WP_166230969.1, 279 aa), G7070_RS02440 (WP_166231704.1, 268 aa)
- Apt, Adenine/guanine phosphoribosyltransferases (COG0503; EC 2.4.2.7): G7070_RS16545 (WP_166234653.1, 177 aa)
- HptA, Hypoxanthine-guanine phosphoribosyltransferase (COG0634; EC 2.4.2.8): G7070_RS17595 (WP_246227685.1, 178 aa)
- Hpt1, Hypoxanthine phosphoribosyltransferase (COG2236; EC  2.4.2.8;EC 2.4.2.22): G7070_RS08305 (WP_166233347.1, 164 aa)
